Glutathione biosynthesis in Oceanodroma tethys

Class: Sulfur metabolism. Proteins placed by automatic annotation (unreviewed entries).

Sub-pathway: glutathione from L-cysteine and L-glutamate
Step 1 of 2: glutamate--cysteine ligase (EC 6.3.2.2). Genes: Gclc (HYDTET_R05105, A0A7K9MF08)
  L-cysteine + L-glutamate + ATP = gamma-L-glutamyl-L-cysteine + ADP + phosphate + H(+) [RHEA:13285]
Step 2 of 2: glutathione synthase (EC 6.3.2.3). Genes: Gss (HYDTET_R14051, A0A7K9M7L1)
  gamma-L-glutamyl-L-cysteine + glycine + ATP = glutathione + ADP + phosphate + H(+) [RHEA:13557]
  gamma-L-glutamyl-(2S)-2-aminobutanoate + glycine + ATP = ophthalmate + ADP + phosphate + H(+) [RHEA:72075]

Not placed at a step:
Other members. Genes: Gclm (HYDTET_R03607, A0A7K9MG83)
